PpGpp biosynthesis in Gordonia insulae

Class: Purine metabolism. Proteins placed by automatic annotation (unreviewed entries).

Sub-pathway: ppGpp from GTP
Step 1 of 2: GTP diphosphokinase (EC 2.7.6.5). Genes: relA (D7316_00833, A0A3G8JIF5)
  GTP + ATP = guanosine 3'-diphosphate 5'-triphosphate + AMP [RHEA:22088]
